Mannose type O-glycan biosynthesis - Streptomyces violascens
KEGG pathway svio00515
Organism: Streptomyces violascens (Prokaryotes > Bacteria > Actinomycetota > Streptomyces)
Genes are placed on KEGG's reference pathway by orthology. The organism may not use every step.
Class: Metabolism > Glycan biosynthesis and metabolism

Biosynthesis of mammalian O-mannosyl glycans is initiated by the transfer of mannose from mannose-P-Dol to serine or threonine residue, followed by extensions with N-acetylglucosamine (GlcNAc) and galactose (Gal) to generate core M1, M2 and M3 glycans. Core M1 and M2 glycans can then be further attached by fucose residues, sialic acid terminals and sulfatded glucuroinc acid terminals. Core M3 glycan is involved in the synthesis of alpha-dystroglycan, a heavily glycosylated protein found in muscle and brain tissues. Core M3 glycan contains a tandem repeat of ribitol 5-phosphate (Rbo5P) and -alpha3-GlcA-beta3-Xyl- repeating structures. Defects of genes encoding core glycans and modified core M3 glycans are associated with various congenital diseases, such as muscular dystrophies caused by reduced O-mannosylation of alpha-dystroglycan in skeletal muscles.

Reactions:
Dolichyl phosphate D-mannose + [Protein]-L-serine => (Man)1 (Ser/Thr)1. Dolichyl phosphate D-mannose + [Protein]-L-serine <=> Dolichyl phosphate + G13027 (R07620, EC 2.4.1.109). Catalysed by dolichyl-phosphate-mannose-protein mannosyltransferase: HWN34_11150.

Compounds on the reference map, across all species:
CTP; CDP-ribitol; D-Ribitol 5-phosphate; [Protein]-L-serine; Dolichyl phosphate D-mannose; (GlcNAc)1 (Man)1 (Ser/Thr)1; (Man)1 (Ser/Thr)1; (GlcNAc)2 (Man)1 (Ser/Thr)1; (Gal)1 (GlcA)1 (GlcNAc)1 (Man)1 (Ser/Thr)1; (Gal)2 (GlcA)1 (GlcNAc)2 (Man)1 (Ser/Thr)1; O-Mannose core M1; (Gal)1 (GlcNAc)1 (Man)1 (Neu5Ac)1 (Ser/Thr)1; O-Mannose core M2; (GlcNAc)1 (Man)1 (Ser/Thr)1; (Gal)1 (GlcA)1 (GlcNAc)1 (Man)1 (S)1 (Ser/Thr)1; (Gal)2 (GlcA)1 (GlcNAc)2 (Man)1 (S)1 (Ser/Thr)1; (Gal)2 (GlcNAc)2 (Man)1 (Neu5Ac)2 (Ser/Thr)1; O-mannose core M3; Phospho-core M3; (GalNAc)1 (GlcNAc)1 (Man)1 (Rib-ol)1 (P)2 (Ser/Thr)1; (GalNAc)1 (GlcNAc)1 (Man)1 (Rib-ol)2 (P)3 (Ser/Thr)1; (GalNAc)1 (GlcNAc)1 (Man)1 (Rib-ol)2 (Xyl)1 (P)3 (Ser/Thr)1; (GalNAc)1 (GlcA)1 (GlcNAc)1 (Man)1 (Rib-ol)2 (Xyl)1 (P)3 (Ser/Thr)1; (GalNAc)1 (GlcA)1 (GlcNAc)1 (Man)1 (Rib-ol)2 (Xyl)2 (P)3 (Ser/Thr)1; (GalNAc)1 (GlcA)2 (GlcNAc)1 (Man)1 (Rib-ol)2 (Xyl)2 (P)3 (Ser/Thr)1; (GalNAc)1 (GlcA)2 (GlcNAc)1 (Man)1 (Rib-ol)2 (Xyl)2 (*)1 (P)3 (Ser/Thr)1; (Gal)1 (GlcNAc)1 (LFuc)1 (Man)1 (Ser/Thr)1
